Benzoate degradation in unclassified Muribaculaceae (metagenomic species pangenome msp_1830)
Subsystem of Gut microbiome atlas model msp_1830, a genome-scale metabolic model of unclassified Muribaculaceae (metagenomic species pangenome msp_1830). It holds 4 reactions.
The model file names no subsystems; reactions are grouped by the subsystem or pathway that their identifiers have in BiGG, VMH, KEGG or MetaCyc, so a group may be only a fragment of its pathway.

1. 2,3-Dihydroxybenzoate carboxy-lyase (rxn00592), EC 4.1.1.46
   H+ + 2,3-Dihydroxybenzoate → CO2 + Catechol  (cytosol)

2. 2-hydroxymuconic semi-aldehyde (rxn01896), EC 3.7.1.9
   H2O + 2-Hydroxymuconic semialdehyde → Formate + H+ + Oxopent-4-enoate  (cytosol)

3. 4-Carboxymuconolactone carboxy-lyase (rxn02483), EC 4.1.1.44
   H+ + 4-Carboxymuconolactone ⇌ CO2 + 3-oxoadipate-enol-lactone  (cytosol)

4. 4-Carboxymethylbut-3-en-4-olide enol-lactonohydrolase (rxn02144), EC 3.1.1.24
   H2O + 3-oxoadipate-enol-lactone → H+ + 3-Oxoadipate  (cytosol)